Cytokinins 9-N-glucoside biosynthesis

Organism: Cynara cardunculus var. scolymus
Source: Plant Reactome R-CCD-1119375; GO: cytokinin biosynthetic process (GO:0009691)

Inferred computationally, by protein orthology, from the curated rice pathway; names of forms and residue numbers follow that pathway's proteins.

Part of: Hormone signaling, transport, and metabolism

Steps (the source gives no order):

Step 1. trans-zeatin+UDP-D-glucose->trans-zeatin-9-N-glucoside+UDP
Reaction: trans-zeatin + UDP-Glc -> trans-zeatin-9-N-glucoside + UDP
Takes place in: cytosol
Where:
  UDP-Glc = UDP-alpha-D-glucose(2-)
  trans-zeatin-9-N-glucoside = 9-(alpha-D-glucosyl)-trans-zeatin

Step 2. dihydrozeatin+UDP-D-glucose->dihydrozeatin-9-N-glucoside+UDP
Reaction: dihydrozeatin + UDP-Glc -> dihydrozeatin-9-N-glucoside + UDP
Takes place in: cytosol
Where:
  dihydrozeatin-9-N-glucoside = 9-(alpha-D-glucosyl)dihydrozeatin

Step 3. isopentenyladenine+UDP-D-glucose->isopentenyladenine-9-N-glucoside+UDP
Reaction: isopentenyladenine + UDP-Glc -> isopentenyladenine-9-N-glucoside + UDP
Takes place in: cytosol
Catalyst: UDP glucosyltransferase, hexosyltransferase activity (EC 2.4.1)
Where:
  isopentenyladenine = N(6)-dimethylallyladenine
  isopentenyladenine-9-N-glucoside = 9-(alpha-D-glucosyl)-N(6)-isopentenyladenine
  UDP glucosyltransferase = any of Ccrd_003272, Ccrd_008700

Step 4. benzyladenine+UDP-D-glucose->benzyladenine-9-N-glucoside+UDP
Reaction: benzyladenine + UDP-Glc -> benzyladenine-9-N-glucoside + UDP
Takes place in: cytosol
Where:
  benzyladenine = N-benzyladenine
  benzyladenine-9-N-glucoside = N-benzyl-9-(alpha-D-glucosyl)adenine

Step 5. kinetin+UDP-D-glucose->kinetin-9-N-glucoside+UDP
Reaction: kinetin + UDP-Glc -> kinetin-9-N-glucoside + UDP
Takes place in: cytosol
Where:
  kinetin-9-N-glucoside = 9-(alpha-D-glucosyl)kinetin

Step 6. cis-zeatin+UDP-D-glucose->cis-zeatin-9-N-glucoside+UDP
Reaction: cis-zeatin + UDP-Glc -> cis-zeatin-9-N-glucoside + UDP
Takes place in: cytosol
Where:
  cis-zeatin-9-N-glucoside = 9-(alpha-D-glucosyl)-cis-zeatin

Members (2): Ccrd_003272, Ccrd_008700